Organism: Chondrus crispus
Source: MapMan bin assignment (Mercator4 X4, Ensembl Plants 39)

Nucleocytoplasmic transport (22):
- CHC_T00000192001 (hypothetical protein)
- CHC_T00000550001 (hypothetical protein)
- CHC_T00000604001 (hypothetical protein)
- CHC_T00000688001 (hypothetical protein)
- CHC_T00001092001 (hypothetical protein)
- CHC_T00002097001 (hypothetical protein)
- CHC_T00002177001 (hypothetical protein)
- CHC_T00002178001 (hypothetical protein)
- CHC_T00002414001 (hypothetical protein)
- CHC_T00002849001 (hypothetical protein)
- CHC_T00002995001 (hypothetical protein)
- CHC_T00005051001 (hypothetical protein)
- CHC_T00005660001 (hypothetical protein)
- CHC_T00005683001 (hypothetical protein)
- CHC_T00006060001 (hypothetical protein)
- CHC_T00007830001 (hypothetical protein)
- CHC_T00008289001 (hypothetical protein)
- CHC_T00009059001 (exportin 1 (Xpo1))
- CHC_T00009201001 (small GTP-binding protein of Ran family)
- CHC_T00010020001 (WD40 repeat-containing protein)
- CHC_T00010180001 (WD40 repeat-containing protein)
- CHC_T00010319001 (Cellular apoptosis susceptibility protein, Chromosome segregation 1-like protein,Exportin)

MapMan bin: Protein translocation > nucleus
Identifier: 23.5
Parent bin: Protein translocation
Child terms with annotated genes: Protein translocation > nucleus > nucleocytoplasmic transport (22)
